A KEGG organism pathway
Organism: Aromatoleum petrolei (Prokaryotes > Bacteria > Betaproteobacteria > Aromatoleum)
Projected from a reference pathway through KEGG orthologs, so not all of it need apply to this organism.

[Reactions]
5-Oxoproline => L-Glutamate. ATP + 5-Oxoproline + 2 H2O <=> ADP + Orthophosphate + L-Glutamate (R00251, EC 3.5.2.9). Catalysed by 5-oxoprolinase (ATP-hydrolysing) subunit A: pxpA (ToN1_14680); 5-oxoprolinase (ATP-hydrolysing) subunit C: pxpC (ToN1_14690).
Glutathione => Cys-Gly + L-Glutamate. Glutathione + H2O <=> Cys-Gly + L-Glutamate (R00494, EC 3.4.19.13). Catalysed by gamma-glutamyltranspeptidase / glutathione hydrolase: ggt (ToN1_36600).
Glutathione + L-Amino acid => (5-L-Glutamyl)-L-amino acid + Cys-Gly. Glutathione + L-Amino acid <=> Cys-Gly + (5-L-Glutamyl)-L-amino acid (R01262, EC 2.3.2.2). Catalysed by gamma-glutamyltranspeptidase / glutathione hydrolase: ggt.
R-S-Glutathione => R-S-Cysteinylglycine + L-Glutamate. R-S-Glutathione + H2O <=> R-S-Cysteinylglycine + L-Glutamate (R03916, EC 2.3.2.2). Catalysed by gamma-glutamyltranspeptidase / glutathione hydrolase: ggt.

Name of this pathway: Glutathione metabolism - Aromatoleum petrolei
KEGG pathway apet00480
Class: Metabolism > Metabolism of other amino acids

[Modules complete in this genome]
Glutathione biosynthesis, glutamate => glutathione (M00118)
